AGORA2 Lachnospiraceae nov ERR2221111: Histidine metabolism
Organism: Lachnospiraceae nov ERR2221111
10 reactions and 11 genes.
Reactions are grouped by the subsystem they have in other AGORA2 strains.

reaction | equation | compartment | EC | gene rule | PMID
ATP phosphoribosyltransferase | ATP + 5-Phospho-alpha-D-ribose 1-diphosphate → Diphosphate + 1-(5-Phosphoribosyl)-ATP | cytoplasm | 2.4.2.17 | ERR2221111.contigs.RAST.CDS.4568 or (unknown gene and ERR2221111.contigs.RAST.CDS.4567) | -
phosphoribosyl-ATP pyrophosphatase | Water + 1-(5-Phosphoribosyl)-ATP → proton + Diphosphate + 1-(5-Phosphoribosyl)-AMP | cytoplasm | 3.6.1.31 | ERR2221111.contigs.RAST.CDS.4574 and ERR2221111.contigs.RAST.CDS.4574 | -
phosphoribosyl-AMP cyclohydrolase | Water + 1-(5-Phosphoribosyl)-AMP → 1-(5-Phosphoribosyl)-5-[(5-phosphoribosylamino)methylideneamino]imidazole-4-carboxamide | cytoplasm | 3.5.4.19 | ERR2221111.contigs.RAST.CDS.4574 and ERR2221111.contigs.RAST.CDS.4574 | -
1-(5-phosphoribosyl)-5-[(5-phosphoribosylamino)methylideneamino)imidazole-4-carboxamide isomerase | 1-(5-Phosphoribosyl)-5-[(5-phosphoribosylamino)methylideneamino]imidazole-4-carboxamide ⇌ 5-[(5-phospho-1-deoxyribulos-1-ylamino)methylideneamino]-1-(5-phosphoribosyl)imidazole-4-carboxamide | cytoplasm | 5.3.1.16 | ERR2221111.contigs.RAST.CDS.4573 or ERR2221111.contigs.RAST.CDS.4574 | -
Imidazole-glycerol-3-phosphate synthase | L-glutamine + 5-[(5-phospho-1-deoxyribulos-1-ylamino)methylideneamino]-1-(5-phosphoribosyl)imidazole-4-carboxamide → 5-Amino-1-(5-Phospho-D-ribosyl)imidazole-4-carboxamide + D-erythro-1-(Imidazol-4-yl)glycerol 3-phosphate + L-glutamate + proton | cytoplasm | 2.4.2.- | ERR2221111.contigs.RAST.CDS.2635 and ERR2221111.contigs.RAST.CDS.2636 | -
imidazoleglycerol-phosphate dehydratase | D-erythro-1-(Imidazol-4-yl)glycerol 3-phosphate → Water + 3-(Imidazol-4-yl)-2-oxopropyl phosphate | cytoplasm | 4.2.1.19 | ERR2221111.contigs.RAST.CDS.4570 | -
Histidinol-phosphate aminotransferase (EC 2.6.1.9) | 2-Oxoglutarate + L-Histidinol phosphate ⇌ L-glutamate + 3-(Imidazol-4-yl)-2-oxopropyl phosphate | cytoplasm | 2.6.1.9 | unknown gene and ERR2221111.contigs.RAST.CDS.5076 | -
histidinol-phosphatase | Water + L-Histidinol phosphate → L-Histidinol + hydrogenphosphate | cytoplasm | 3.1.3.15 | ERR2221111.contigs.RAST.CDS.3419 or ERR2221111.contigs.RAST.CDS.995 | -
L-histidinol:NAD+ oxidoreductase | L-Histidinol + Nicotinamide adenine dinucleotide ⇌ proton + L-Histidinal + Nicotinamide adenine dinucleotide - reduced | cytoplasm | - | ERR2221111.contigs.RAST.CDS.4569 | -
L-histidinal:NAD+ oxidoreductase | Water + L-Histidinal + Nicotinamide adenine dinucleotide → 2 proton + L-histidine + Nicotinamide adenine dinucleotide - reduced | cytoplasm | - | ERR2221111.contigs.RAST.CDS.4569 | -